# RNA biosynthesis > transcriptional regulation > transcriptional co-regulator (Pirin)

Organism: Oryza brachyantha
Source: MapMan bin assignment (PLAZA 5.0)

Genes assigned to this bin (2):
- OB0208G10010
- OB09G21020

Identifier: 15.5.54
Parent bin: RNA biosynthesis > transcriptional regulation
